Molybdopterin biosynthesis in Citricoccus muralis

Class: Cofactor biosynthesis. Proteins placed by automatic annotation (unreviewed entries).

Member: molybdopterin molybdotransferase (EC 2.10.1.1). Genes: C8E99_0631 (A0A3D9LAX9)
  adenylyl-molybdopterin + molybdate = Mo-molybdopterin + AMP + H(+) [RHEA:35047]
Member: GTP 3',8-cyclase (EC 4.1.99.22). Genes: moaA (C8E99_0627, A0A3D9LAE9)
  GTP + AH2 + S-adenosyl-L-methionine = (8S)-3',8-cyclo-7,8-dihydroguanosine 5'-triphosphate + 5'-deoxyadenosine + L-methionine + A + H(+) [RHEA:49576]
Member: cyclic pyranopterin monophosphate synthase (EC 4.6.1.17). Genes: C8E99_0630 (A0A3D9LCD2)
  (8S)-3',8-cyclo-7,8-dihydroguanosine 5'-triphosphate = cyclic pyranopterin phosphate + diphosphate [RHEA:49580]
Other members. Genes: C8E99_0625 (A0A3D9L901)
